Transport reactions in Oncorhynchus tshawytscha (part 19 of 22)
Subsystem of 74940 (GEMsforTrophicLevels), a genome-scale metabolic model of Oncorhynchus tshawytscha. It holds 3903 reactions and 1238 genes.

3267. Transport of 25-Hydroxycholesterol, Endoplasmatic Reticulum, within Lipoproteins (XOL25OHtr)
   25-hydroxycholesterol [endoplasmic reticulum] => 25-hydroxycholesterol [cytosol]
   Evidence: PMID 10998465

3268. Transport of 25-Hydroxycholesterol, Extracellular Space, within Lipoproteins (XOL25OHte)
   25-hydroxycholesterol [cytosol] => 25-hydroxycholesterol [extracellular]
   Evidence: PMID 10998465

3269. Transport of Desmosterol, Endoplasmatic Reticulum, within Lipoproteins (DSMSTEROLtr)
   desmosterol [endoplasmic reticulum] => desmosterol [cytosol]
   Evidence: PMID 10998465

3270. Transport of Desmosterol, Extracellular Space, within Lipoproteins (DSMSTEROLte)
   desmosterol [cytosol] => desmosterol [extracellular]
   Evidence: PMID 10998465

3271. Transport of 3-Iodo-L-Tyrosine (3ITYR_Lte)
   3-iodo-L-tyrosine [cytosol] + Na+ [extracellular] <=> Na+ [cytosol] + 3-iodo-L-tyrosine [extracellular]

3272. Transport of 3, 5-Diiodo-L-Tyrosine (35DIODTYRte)
   3,5-diiodo-L-tyrosine [cytosol] + Na+ [extracellular] <=> Na+ [cytosol] + 3,5-diiodo-L-tyrosine [extracellular]

3273. Transport of 13-Cis-Retinoate (13_CIS_RETNte)
   13-cis-retinoate [cytosol] <=> 13-cis-retinoate [extracellular]

3274. Transport of 9-Cis-Retinoate (CE1617te)
   9-cis-retinoate [cytosol] <=> 9-cis-retinoate [extracellular]

3275. 2, 5-Dihydroxybenzoate Diffusion, Cytosol (HC00460te)
   2,5-dihydroxybenzoate [cytosol] <=> 2,5-dihydroxybenzoate [extracellular]

3276. Formyl-N-Acetyl-5-Methoxykynurenamine Diffusion, Cytosol (FNA5MOXAMte)
   formyl-N-acetyl-5-methoxykynurenamine [cytosol] <=> formyl-N-acetyl-5-methoxykynurenamine [extracellular]

3277. Peroxynitrite Diffusion, Cytosol (CE5643te)
   peroxynitrite [cytosol] <=> peroxynitrite [extracellular]
   Evidence: PMID 19267456

3278. Transport of HomocysteineThiolactone (CE1401te)
   homocysteine-thiolactone [cytosol] <=> homocysteine-thiolactone [extracellular]
   Evidence: PMID 22406444

3279. Transport (ATP-Dependent) into Extracellular Space (GLUCYSte)
   ATP [cytosol] + gamma-glutamyl-cysteine [cytosol] + H2O [cytosol] => ADP [cytosol] + H+ [cytosol] + Pi [cytosol] + gamma-glutamyl-cysteine [extracellular]
   Evidence: PMID 12897433

3280. Melatonin Diffusion, Cytosol (MELATNte)
   melatonin [cytosol] => melatonin [extracellular]
   Evidence: PMID 15649735

3281. 6-Hydroxymelatonin Diffusion, Cytosol (6HOXMELATNte)
   6-hydroxymelatonin [cytosol] => 6-hydroxymelatonin [extracellular]

3282. Assumed Passive Diffusion into Extracellular Space (C10164te)
   picolinic acid [cytosol] <=> picolinic acid [extracellular]

3283. Assumed Passive Diffusion into Extracellular Space (C05767te)
   uroporphyrin I [cytosol] <=> uroporphyrin I [extracellular]

3284. Assumed Passive Diffusion into Extracellular Space (PPBNGte)
   porphobilinogen [cytosol] <=> porphobilinogen [extracellular]

3285. Assumed Passive Diffusion into Extracellular Space (12PPDRte)
   propane-1,2-diol [cytosol] <=> propane-1,2-diol [extracellular]

3286. Assumed Passive Diffusion into Extracellular Space (AMETAMte)
   S-adenosylmethioninamine [cytosol] <=> S-adenosylmethioninamine [extracellular]
   Evidence: PMID 12031851

3287. Assumed Passive Diffusion into Extracellular Space (XYLULte)
   L-xylulose [cytosol] <=> L-xylulose [extracellular]

3288. Assumed Passive Diffusion into Extracellular Space (XYLUDte)
   D-xylulose [cytosol] <=> D-xylulose [extracellular]

3289. Assumed Passive Diffusion into Extracellular Space (GLCNte)
   D-gluconic acid [cytosol] <=> D-gluconic acid [extracellular]

3290. Assumed Passive Diffusion into Extracellular Space (CE0737te)
   malonic-dialdehyde [cytosol] <=> malonic-dialdehyde [extracellular]
   Evidence: PMID 7132582

3291. Assumed Passive Diffusion into Extracellular Space (CH4Ste)
   Methanethiol [cytosol] <=> Methanethiol [extracellular]

3292. Assumed Passive Diffusion into Extracellular Space (IM4ACte)
   imidazole-4-acetate [extracellular] <=> imidazole-4-acetate [cytosol]

3293. Passive Diffusion into Extracellular Space (SPHGNte)
   sphinganine [extracellular] <=> sphinganine [cytosol]
   Evidence: PMID 16009329, 25133174

3294. HMR_8737
   sphinganine [cytosol] <=> sphinganine [endoplasmic reticulum]

3295. Sphinganine Intracellular Transport (SPHGNtn)
   sphinganine [cytosol] <=> sphinganine [nucleus]

3296. Sphinganine Intracellular Transport (SPHGNtg)
   sphinganine [cytosol] <=> sphinganine [Golgi apparatus]

3297. Assumed Passive Diffusion into Extracellular Space (C13856te)
   2-arachidonoylglycerol [cytosol] <=> 2-arachidonoylglycerol [extracellular]
   Evidence: PMID 16808043, 25817877

3298. Transport (ATP-Dependent) into Extracellular Space (CE2049te)
   12,13-hydroxyoctadec-9(z)-enoate [cytosol] + ATP [cytosol] + H2O [cytosol] => ADP [cytosol] + H+ [cytosol] + Pi [cytosol] + 12,13-hydroxyoctadec-9(z)-enoate [extracellular]
   Evidence: PMID 9831619, 5555776, 23104810

3299. Transport (ATP-Dependent) into Extracellular Space (CE2047te)
   9,10-hydroxyoctadec-12(Z)-enoate [cytosol] + ATP [cytosol] + H2O [cytosol] => ADP [cytosol] + H+ [cytosol] + Pi [cytosol] + 9,10-hydroxyoctadec-12(Z)-enoate [extracellular]
   Evidence: PMID 9831619, 5555776, 23104810

3300. Transport to Extracellular Space (FDPte)
   fructose-1,6-bisphosphate [cytosol] <=> fructose-1,6-bisphosphate [extracellular]

3301. Transport of Cocaine (COKEte)
   cocaine [extracellular] <=> cocaine [cytosol]

3302. Transport of Cocaine, Endoplasmic Reticulum (COKEtr)
   cocaine [cytosol] <=> cocaine [endoplasmic reticulum]

3303. Transport of 5-Amino-2-Oxopentanoic Acid, Peroxisome (5A2OPNTNtx)
   5-amino-2-oxopentanoic acid [peroxisome] <=> 5-amino-2-oxopentanoic acid [cytosol]

3304. Transport of 5-Amino-2-Oxopentanoic Acid, Extracellular (5A2OPNTNte)
   5-amino-2-oxopentanoic acid [cytosol] <=> 5-amino-2-oxopentanoic acid [extracellular]

3305. Transport of Lanosterol, Endoplasmic Reticulum (LANOSTtr)
   lanosterol [endoplasmic reticulum] => lanosterol [cytosol]

3306. Transport of Lanosterol (LANOSTte)
   lanosterol [cytosol] => lanosterol [extracellular]
   Evidence: PMID 10998465

3307. Dopamine 4-0-Sulfate Transport (Diffusion) (DOPA4SFt)
   Dopamine 4-O-Sulphate [cytosol] => Dopamine 4-O-Sulphate [extracellular]
   Evidence: PMID 23826355

3308. Transport of 5-S-Glutathionyl-L-Dopa (CE5026t), EC 3.6.3.44
   5-S-glutathionyl-L-dopa [cytosol] + ATP [cytosol] + H2O [cytosol] => ADP [cytosol] + H+ [cytosol] + Pi [cytosol] + 5-S-glutathionyl-L-dopa [extracellular]
   Genes: LOC112236167
   Evidence: PMID 9164836

3309. Transport of 5-S-Cysteinyldopa (CE1261t)
   5-S-cysteinyldopa [cytosol] <=> 5-S-cysteinyldopa [extracellular]

3310. Transport of 4-S-Glutathionyl-5, 6-Dihydroxyindoline (4GLU56DIHDINDt)
   ATP [cytosol] + H2O [cytosol] + 4-S-Glutathionyl-5,6-Dihydroxyindoline [cytosol] => ADP [cytosol] + H+ [cytosol] + Pi [cytosol] + 4-S-Glutathionyl-5,6-Dihydroxyindoline [extracellular]

3311. Transport of 5-S-Cysteinyldopamine (5CYSDOPAt)
   5-S-Cysteinyldopamine [cytosol] <=> 5-S-Cysteinyldopamine [extracellular]

3312. Transport of 5-S-Glutathionyl-Dopamine (CE5025t), EC 3.6.3.44
   5-S-glutathionyl-dopamine [cytosol] + ATP [cytosol] + H2O [cytosol] => ADP [cytosol] + H+ [cytosol] + Pi [cytosol] + 5-S-glutathionyl-dopamine [extracellular]
   Genes: LOC112236167

3313. Transport of 6, 7-Dihydroxy-1, 2, 3, 4-Tetrahydroisoquinoline (CE2172t)
   6,7-dihydroxy-1,2,3,4-tetrahydroisoquinoline [cytosol] <=> 6,7-dihydroxy-1,2,3,4-tetrahydroisoquinoline [extracellular]
   Evidence: PMID 8420138

3314. Transport of 6, 7-Dihydroxy-1, 2, 3, 4-Tetrahydroisoquinoline (CE5629t)
   1,2-dehydrosalsolinol [cytosol] <=> 1,2-dehydrosalsolinol [extracellular]
   Evidence: PMID 8420138

3315. Ganglioside Ga1 (Asialo Gm1) Endocytosis (GA1tl)
   GA1 [extracellular] => GA1 [lysosome]

3316. Ganglioside Gm1A Endocytosis (GM1Atl)
   GM1alpha [extracellular] => GM1alpha [lysosome]

3317. Ganglioside Gm2A Endocytosis (GM2Atl)
   GM2alpha [extracellular] => GM2alpha [lysosome]

3318. Lactosylceramide Endocytosis (GALGLUSIDEtg2)
   Galactosyl Glucosyl Ceramide [extracellular] => Galactosyl Glucosyl Ceramide [Golgi apparatus]

3319. Lactosylceramide Endocytosis (GALGLUSIDEtl2)
   Galactosyl Glucosyl Ceramide [extracellular] => Galactosyl Glucosyl Ceramide [lysosome]

3320. Ganglioside Gd3 Endocytosis (GD3tg)
   GD3 [extracellular] => GD3 [Golgi apparatus]

3321. Ganglioside Gd3 Endocytosis (GD3tl)
   GD3 [extracellular] => GD3 [lysosome]

3322. Transport of Gd3, Lysosomal (GD3tlc)
   GD3 [lysosome] => GD3 [cytosol]

3323. Transport of Gd3, Mitochondrial (GD3tm)
   GD3 [cytosol] => GD3 [mitochondria]

3324. Ganglioside Gm1 Endocytosis (GM1tg)
   Ganglioside Gm1 [extracellular] => Ganglioside Gm1 [Golgi apparatus]

3325. Ganglioside Gm1 Endocytosis (GM1tl)
   Ganglioside Gm1 [extracellular] => Ganglioside Gm1 [lysosome]

3326. Ganglioside Gm2 Endocytosis (GM2tg)
   GM2 [extracellular] => GM2 [Golgi apparatus]

3327. Ganglioside Gm2 Endocytosis (GM2tl)
   GM2 [extracellular] => GM2 [lysosome]

3328. Ammonia Er Transport, Diffusion (NH4tr)
   NH4+ [cytosol] <=> NH4+ [endoplasmic reticulum]

3329. Omega Hydroxy Testosterone Transport (WHTSTSTERONEtr)
   19-hydroxytestosterone [cytosol] <=> 19-hydroxytestosterone [endoplasmic reticulum]

3330. UDPgalactose Transport (Nuclear) (UDPGALt2n)
   UDP-galactose [cytosol] => UDP-galactose [nucleus]

3331. UDPgalactose Transport, Endoplasmatic Reticulum (UDPGALt2r)
   UDP-galactose [cytosol] => UDP-galactose [endoplasmic reticulum]

3332. Fatty Acid Intracellular Transport, Mitochondrial (TETTET6COAtm)
   (9Z,12Z,15Z,18Z)-tetracosatetraenoyl-CoA [cytosol] <=> (9Z,12Z,15Z,18Z)-tetracosatetraenoyl-CoA [mitochondria]

3333. Fatty Acid Intracellular Transport, Mitochondrial (TETPENT6COAtm)
   (6Z,9Z,12Z,15Z,18Z)-tetracosapentaenoyl-CoA [cytosol] <=> (6Z,9Z,12Z,15Z,18Z)-tetracosapentaenoyl-CoA [mitochondria]

3334. Fatty Acid Intracellular Transport, Mitochondrial (TETPENT3COAtm)
   (9Z,12Z,15Z,18Z,21Z)-tetracosapentaenoyl-CoA [cytosol] <=> (9Z,12Z,15Z,18Z,21Z)-tetracosapentaenoyl-CoA [mitochondria]

3335. Phytoceramide Transport, Golgi Apparatus (PHCRMtg)
   Phytoceramide [cytosol] => Phytoceramide [Golgi apparatus]

3336. Phytoceramide Transport, Endoplasmatic Reticulum (PHCRMter)
   Phytoceramide [cytosol] => Phytoceramide [endoplasmic reticulum]

3337. Sphingosine Intracellular Transport (SPHINGStn)
   sphingosine [cytosol] <=> sphingosine [nucleus]

3338. Sphingosine Intracellular Transport (SPHINGStg)
   sphingosine [cytosol] <=> sphingosine [Golgi apparatus]

3339. Dihydroceramide Transport, Golgi Apparatus (DHCRMtg)
   dihydroceramide pool [cytosol] => dihydroceramide pool [Golgi apparatus]

3340. Dihydroceramide Transport, Endoplasmatic Reticulum (DHCRMter)
   dihydroceramide pool [cytosol] => dihydroceramide pool [endoplasmic reticulum]

3341. Phytosphingosine Transport, from Golgi to Cytosol (Flippase?) (PHSPHINGStg)
   phytosphingosine [Golgi apparatus] => phytosphingosine [cytosol]

3342. Phytosphingosine Transport, from Er to Cytosol (Flippase?) (PHSPHINGStr)
   phytosphingosine [endoplasmic reticulum] => phytosphingosine [cytosol]

3343. Transport of 3, 4-Dihydroxyphenylethanol via Passive Diffusion (34DHPEt)
   3,4-Dihydroxyphenylethanol [extracellular] <=> 3,4-Dihydroxyphenylethanol [cytosol]

3344. Galactocerebroside Intracellular Transport (GALSIDEter)
   D-galactosyl-N-acylsphingosine [cytosol] <=> D-galactosyl-N-acylsphingosine [endoplasmic reticulum]

3345. Galactocerebroside Intracellular Transport (GALSIDEtn)
   D-galactosyl-N-acylsphingosine [cytosol] <=> D-galactosyl-N-acylsphingosine [nucleus]

3346. Ceramide Transport Protei (CERT1tn)
   ceramide pool [cytosol] <=> ceramide pool [nucleus]

3347. Transport of Gd1A (GD1Atg)
   GD1a [Golgi apparatus] => GD1a [cytosol]

3348. Transport of Gd1A (GD1Atn)
   GD1a [cytosol] => GD1a [nucleus]

3349. ADP/ATP Transporter, Golgi (ATPtg)
   ADP [Golgi apparatus] + ATP [cytosol] => ADP [cytosol] + ATP [Golgi apparatus]

3350. Transport of Gd1B (GD1Btl)
   GD1b [cytosol] <=> GD1b [lysosome]

3351. Adenosine 3', 5'-Bisphosphate Lysosome Transport (PAPtl)
   PAP [lysosome] => PAP [cytosol]

3352. Glucuronidated Compound Transport (CA-24G) (CA24Gtr)
   Cholic acid-24glucuronide, CA-24G [cytosol] <=> Cholic acid-24glucuronide, CA-24G [endoplasmic reticulum]

3353. Cholic acid 3-sulfate ABC bile acid transporter (CA3Sabc)
   ATP [cytosol] + H2O [cytosol] + Cholic acid 3-sulfate [cytosol] => ADP [cytosol] + H+ [cytosol] + Pi [cytosol] + Cholic acid 3-sulfate [extracellular]
   Genes: LOC112237215 or LOC112266432 or LOC112266433 or LOC112253695 or LOC112253697
   Evidence: PMID 19131563, 25210150

3354. Glucuronidated bile acid excretion (CDCA-24G) (CDCA24Gte)
   ATP [cytosol] + H2O [cytosol] + Chenodeoxycholic acid-24glucuronide, CDCA-24G [cytosol] => ADP [cytosol] + H+ [cytosol] + Pi [cytosol] + Chenodeoxycholic acid-24glucuronide, CDCA-24G [extracellular]
   Genes: LOC112237723
   Evidence: PMID 10529008, 25210150

3355. Glucuronidated Compound Transport (CDCA-24G) (CDCA24Gtr)
   Chenodeoxycholic acid-24glucuronide, CDCA-24G [cytosol] <=> Chenodeoxycholic acid-24glucuronide, CDCA-24G [endoplasmic reticulum]

3356. Glucuronidated bile acid excretion (CDCA-3G) (CDCA3Gte)
   ATP [cytosol] + H2O [cytosol] + Chenodeoxycholic acid-3glucuronide, CDCA-3G [cytosol] => ADP [cytosol] + H+ [cytosol] + Pi [cytosol] + Chenodeoxycholic acid-3glucuronide, CDCA-3G [extracellular]
   Genes: LOC112237723
   Evidence: PMID 10529008, 25210150

3357. Glucuronidated Compound Transport (CDCA-3G) (CDCA3Gtr)
   Chenodeoxycholic acid-3glucuronide, CDCA-3G [cytosol] <=> Chenodeoxycholic acid-3glucuronide, CDCA-3G [endoplasmic reticulum]

3358. Glucuronidated bile acid excretion (DCA-24g) (DCA24Gte)
   ATP [cytosol] + H2O [cytosol] + Deoxycholic acid-24glucuronide, CDA-24G [cytosol] => ADP [cytosol] + H+ [cytosol] + Pi [cytosol] + Deoxycholic acid-24glucuronide, CDA-24G [extracellular]
   Genes: LOC112237723
   Evidence: PMID 10529008, 25210150

3359. Glucuronidated Compound Transport (DCA-24g) (DCA24Gtr)
   Deoxycholic acid-24glucuronide, CDA-24G [cytosol] <=> Deoxycholic acid-24glucuronide, CDA-24G [endoplasmic reticulum]

3360. Glucuronidated bile acid excretion (DCA-3G) (DCA3Gte)
   ATP [cytosol] + H2O [cytosol] + Deoxycholic acid-3glucuronide, CDA-3G [cytosol] => ADP [cytosol] + H+ [cytosol] + Pi [cytosol] + Deoxycholic acid-3glucuronide, CDA-3G [extracellular]
   Genes: LOC112237723
   Evidence: PMID 10529008, 25210150

3361. Glucuronidated Compound Transport (DCA-3G) (DCA3Gtr)
   Deoxycholic acid-3glucuronide, CDA-3G [cytosol] <=> Deoxycholic acid-3glucuronide, CDA-3G [endoplasmic reticulum]

3362. Deoxycholic acid 3-sulfate ABC bile acid transporter (DCA3Sabc)
   ATP [cytosol] + H2O [cytosol] + Deoxycholic acid 3-sulfate [cytosol] => ADP [cytosol] + H+ [cytosol] + Pi [cytosol] + Deoxycholic acid 3-sulfate [extracellular]
   Genes: LOC112237215 or LOC112266432 or LOC112266433 or LOC112253695 or LOC112253697
   Evidence: PMID 19131563, 25210150

3363. Glycocholic acid 3-sulfate ABC bile acid transporter (GCA3Sabc)
   ATP [cytosol] + H2O [cytosol] + Glycocholic acid 3-sulfate [cytosol] => ADP [cytosol] + H+ [cytosol] + Pi [cytosol] + Glycocholic acid 3-sulfate [extracellular]
   Genes: LOC112237215 or LOC112266432 or LOC112266433 or LOC112253695 or LOC112253697
   Evidence: PMID 19131563, 25210150

3364. Glycochenodeoxycholic acid 3-sulfate ABC bile acid transporter (GCDCA3Sabc)
   ATP [cytosol] + H2O [cytosol] + Glycochenodeoxycholic acid 3-sulfate [cytosol] => ADP [cytosol] + H+ [cytosol] + Pi [cytosol] + Glycochenodeoxycholic acid 3-sulfate [extracellular]
   Genes: LOC112237215 or LOC112266432 or LOC112266433 or LOC112253695 or LOC112253697
   Evidence: PMID 19131563, 25210150

3365. Glycodeoxycholic acid 3-sulfate ABC bile acid transporter (GDCA3Sabc)
   ATP [cytosol] + H2O [cytosol] + Glycodeoxycholic acid 3-sulfate [cytosol] => ADP [cytosol] + H+ [cytosol] + Pi [cytosol] + Glycodeoxycholic acid 3-sulfate [extracellular]
   Genes: LOC112237215 or LOC112266432 or LOC112266433 or LOC112253695 or LOC112253697
   Evidence: PMID 19131563, 25210150

3366. Glycoursodeoxycholic acid 3-sulfate ABC bile acid transporter (GUDCA3Sabc)
   ATP [cytosol] + H2O [cytosol] + Glycoursodeoxycholic acid 3-sulfate [cytosol] => ADP [cytosol] + H+ [cytosol] + Pi [cytosol] + Glycoursodeoxycholic acid 3-sulfate [extracellular]
   Genes: LOC112237215 or LOC112266432 or LOC112266433 or LOC112253695 or LOC112253697
   Evidence: PMID 19131563, 25210150

3367. Glucuronidated bile acid excretion (HCA-24G) (HCA24Gte)
   ATP [cytosol] + H2O [cytosol] + Hyocholic acid-24glucuronide, HCA-24G [cytosol] => ADP [cytosol] + H+ [cytosol] + Pi [cytosol] + Hyocholic acid-24glucuronide, HCA-24G [extracellular]
   Genes: LOC112237723
   Evidence: PMID 10529008, 25210150

3368. Glucuronidated Compound Transport (HCA-24G) (HCA24Gtr)
   Hyocholic acid-24glucuronide, HCA-24G [cytosol] <=> Hyocholic acid-24glucuronide, HCA-24G [endoplasmic reticulum]

3369. Glucuronidated bile acid excretion (HCA-6G) (HCA6Gte)
   ATP [cytosol] + H2O [cytosol] + Hyocholic acid-6glucuronide, HCA-6G [cytosol] => ADP [cytosol] + H+ [cytosol] + Pi [cytosol] + Hyocholic acid-6glucuronide, HCA-6G [extracellular]
   Genes: LOC112237723
   Evidence: PMID 10529008, 25210150

3370. Glucuronidated Compound Transport (HCA-6G) (HCA6Gtr)
   Hyocholic acid-6glucuronide, HCA-6G [cytosol] <=> Hyocholic acid-6glucuronide, HCA-6G [endoplasmic reticulum]

3371. Glucuronidated bile acid excretion (HDCA-24G) (HDCA24Gte)
   ATP [cytosol] + H2O [cytosol] + Hyodeoxycholic acid-24glucuronide, HDCA-24G [cytosol] => ADP [cytosol] + H+ [cytosol] + Pi [cytosol] + Hyodeoxycholic acid-24glucuronide, HDCA-24G [extracellular]
   Genes: LOC112237723
   Evidence: PMID 10529008, 25210150

3372. Glucuronidated Compound Transport (HDCA-24G) (HDCA24Gtr)
   Hyodeoxycholic acid-24glucuronide, HDCA-24G [cytosol] <=> Hyodeoxycholic acid-24glucuronide, HDCA-24G [endoplasmic reticulum]

3373. Glucuronidated bile acid excretion (HDCA-6G) (HDCA6Gte)
   ATP [cytosol] + H2O [cytosol] + Hyodeoxycholic acid-6glucuronide, HDCA-6G [cytosol] => ADP [cytosol] + H+ [cytosol] + Pi [cytosol] + Hyodeoxycholic acid-6glucuronide, HDCA-6G [extracellular]
   Genes: LOC112237723
   Evidence: PMID 10529008, 25210150

3374. Glucuronidated Compound Transport (HDCA-6G) (HDCA6Gtr)
   Hyodeoxycholic acid-6glucuronide, HDCA-6G [cytosol] <=> Hyodeoxycholic acid-6glucuronide, HDCA-6G [endoplasmic reticulum]

3375. Glucuronidated bile acid excretion (LCA-24G) (LCA24Gte)
   ATP [cytosol] + H2O [cytosol] + Lithocholic acid-24glucuronide, CDCA-24G [cytosol] => ADP [cytosol] + H+ [cytosol] + Pi [cytosol] + Lithocholic acid-24glucuronide, CDCA-24G [extracellular]
   Genes: LOC112237723
   Evidence: PMID 10529008, 25210150

3376. Glucuronidated Compound Transport (LCA-24G) (LCA24Gtr)
   Lithocholic acid-24glucuronide, CDCA-24G [cytosol] <=> Lithocholic acid-24glucuronide, CDCA-24G [endoplasmic reticulum]

3377. Glucuronidated bile acid excretion (LCA-3G) (LCA3Gte)
   ATP [cytosol] + H2O [cytosol] + Lithocholic acid-3glucuronide, CDCA-3G [cytosol] => ADP [cytosol] + H+ [cytosol] + Pi [cytosol] + Lithocholic acid-3glucuronide, CDCA-3G [extracellular]
   Genes: LOC112237723
   Evidence: PMID 10529008, 25210150

3378. Glucuronidated Compound Transport (LCA-3G) (LCA3Gtr)
   Lithocholic acid-3glucuronide, CDCA-3G [cytosol] <=> Lithocholic acid-3glucuronide, CDCA-3G [endoplasmic reticulum]

3379. Lithocholic acid 3-sulfate ABC bile acid transporter (LCA3Sabc)
   ATP [cytosol] + H2O [cytosol] + Lithocholic acid 3-sulfate [cytosol] => ADP [cytosol] + H+ [cytosol] + Pi [cytosol] + Lithocholic acid 3-sulfate [extracellular]
   Genes: LOC112237215 or LOC112266432 or LOC112266433 or LOC112253695 or LOC112253697
   Evidence: PMID 19131563, 25210150

3380. Bile salt transport (hyodeoxycholic acid) (M02155tr)
   hyodeoxycholate [cytosol] <=> hyodeoxycholate [endoplasmic reticulum]
   Evidence: PMID 15975683

3381. Taurocholic acid 3-sulfate ABC bile acid transporter (TCA3Sabc)
   ATP [cytosol] + H2O [cytosol] + Taurocholic acid 3-sulfate [cytosol] => ADP [cytosol] + H+ [cytosol] + Pi [cytosol] + Taurocholic acid 3-sulfate [extracellular]
   Genes: LOC112237215 or LOC112266432 or LOC112266433 or LOC112253695 or LOC112253697
   Evidence: PMID 19131563, 25210150

3382. Taurochenodeoxycholic acid 3-sulfate ABC bile acid transporter (TCDCA3Sabc)
   ATP [cytosol] + H2O [cytosol] + Taurochenodeoxycholic acid 3-sulfate [cytosol] => ADP [cytosol] + H+ [cytosol] + Pi [cytosol] + Taurochenodeoxycholic acid 3-sulfate [extracellular]
   Genes: LOC112237215 or LOC112266432 or LOC112266433 or LOC112253695 or LOC112253697
   Evidence: PMID 19131563, 25210150

3383. Taurodeoxycholic acid 3-sulfate ABC bile acid transporter (TDCA3Sabc)
   ATP [cytosol] + H2O [cytosol] + Taurodeoxycholic acid 3-sulfate [cytosol] => ADP [cytosol] + H+ [cytosol] + Pi [cytosol] + Taurodeoxycholic acid 3-sulfate [extracellular]
   Genes: LOC112237215 or LOC112266432 or LOC112266433 or LOC112253695 or LOC112253697
   Evidence: PMID 19131563, 25210150

3384. Tauroursodeoxycholic acid 3-sulfate ABC bile acid transporter (TUDCA3Sabc)
   ATP [cytosol] + H2O [cytosol] + Tauroursodeoxycholic acid 3-sulfate [cytosol] => ADP [cytosol] + H+ [cytosol] + Pi [cytosol] + Tauroursodeoxycholic acid 3-sulfate [extracellular]
   Genes: LOC112237215 or LOC112266432 or LOC112266433 or LOC112253695 or LOC112253697
   Evidence: PMID 19131563, 25210150

3385. Ursodeoxycholic acid 3-sulfate ABC bile acid transporter (UDCA3Sabc)
   ATP [cytosol] + H2O [cytosol] + Ursodeoxycholic acid 3-sulfate [cytosol] => ADP [cytosol] + H+ [cytosol] + Pi [cytosol] + Ursodeoxycholic acid 3-sulfate [extracellular]
   Genes: LOC112237215 or LOC112266432 or LOC112266433 or LOC112253695 or LOC112253697
   Evidence: PMID 19131563, 25210150

3386. 1A25HVITD2tm
   1-alpha,25-dihydroxyvitamin D2 [mitochondria] <=> 1-alpha,25-dihydroxyvitamin D2 [cytosol]

3387. 1A25HVITD2t
   1-alpha,25-dihydroxyvitamin D2 [cytosol] <=> 1-alpha,25-dihydroxyvitamin D2 [extracellular]

3388. GLACtm
   D-glucurono-6,3-lactone [cytosol] <=> D-glucurono-6,3-lactone [mitochondria]

3389. PIt2mi
   H+ [inner mitochondria] + Pi [inner mitochondria] => H+ [mitochondria] + Pi [mitochondria]
   Genes: LOC112218909 or LOC112214408 or LOC112216796

3390. Htmi
   H+ [inner mitochondria] => H+ [mitochondria]
   Genes: LOC112232054 or ENSOTSG00005009066 or LOC112257708 or ENSOTSG00005026083 or LOC121847702 or slc25a27 or ENSOTSG00005047432

3391. HMR_10023
   biomass [cytosol] => biomass [extracellular]

3392. acyl-CoA pool transport (Cytosol to Peroxisome) (HMR_10040)
   acyl-CoA pool [cytosol] <=> acyl-CoA pool [peroxisome]

3393. TAG-chylomicron pool transport (Cytosol to Extracellular) (HMR_10042)
   TAG-chylomicron pool [cytosol] => TAG-chylomicron pool [extracellular]

3394. TAG-chylomicron pool transport (Cytosol to Lysosome) (HMR_10043)
   TAG-chylomicron pool [cytosol] <=> TAG-chylomicron pool [lysosome]

3395. 1,2-diacylglycerol-LD-PC pool transport(Cytosol to Golgi apparatus) (HMR_10044)
   1,2-diacylglycerol-LD-PC pool [cytosol] <=> 1,2-diacylglycerol-LD-PC pool [Golgi apparatus]

3396. 1,2-diacylglycerol-LD-PC pool transport(Cytosol to Nucleus) (HMR_10045)
   1,2-diacylglycerol-LD-PC pool [cytosol] <=> 1,2-diacylglycerol-LD-PC pool [nucleus]

3397. 1,2-diacylglycerol-LD-PC pool transport(Cytosol to (HMR_10046)
   1,2-diacylglycerol-LD-PC pool [cytosol] => 1,2-diacylglycerol-LD-PC pool [extracellular]

3398. 1,2-diacylglycerol-LD-PI pool transport(Cytosol to Extracellular) (HMR_10048)
   1,2-diacylglycerol-LD-PI pool [cytosol] <=> 1,2-diacylglycerol-LD-PI pool [nucleus]

3399. CDP-diacylglycerol-CL pool transport(Cytosol to Mitochondria) (HMR_10049)
   CDP-diacylglycerol-CL pool [cytosol] <=> CDP-diacylglycerol-CL pool [mitochondria]

3400. fatty acid-chylomicron pool transport(Cytosol to Extracellular) (HMR_10050)
   fatty acid-chylomicron pool [cytosol] => fatty acid-chylomicron pool [extracellular]

3401. fatty acid-VLDL pool transport(Cytosol to Extracellular) (HMR_10051)
   fatty acid-VLDL pool [cytosol] => fatty acid-VLDL pool [extracellular]

3402. phosphatidate-LD-PI pool transport(Cytosol to Mitochondria) (HMR_10053)
   phosphatidate-LD-PI pool [cytosol] <=> phosphatidate-LD-PI pool [mitochondria]

3403. phosphatidate-LD-PI pool transport(Cytosol to Endoplasmic reticulum) (HMR_10054)
   phosphatidate-LD-PI pool [cytosol] <=> phosphatidate-LD-PI pool [endoplasmic reticulum]

3404. phosphatidate-LD-PI pool transport (Cytosol to Golgi apparatus) (HMR_10055)
   phosphatidate-LD-PI pool [cytosol] <=> phosphatidate-LD-PI pool [Golgi apparatus]

3405. phosphatidate-LD-PS pool transport (Cytosol to Endoplasmic reticulum) (HMR_10056)
   phosphatidate-LD-PS pool [cytosol] <=> phosphatidate-LD-PS pool [endoplasmic reticulum]

3406. phosphatidate-LD-PS pool transport (Cytosol to Golgi apparatus) (HMR_10057)
   phosphatidate-LD-PS pool [cytosol] <=> phosphatidate-LD-PS pool [Golgi apparatus]

3407. protein transport (Cytosol to Endoplasmic reticulum) (HMR_10058)
   [protein] [cytosol] <=> [protein] [endoplasmic reticulum]

3408. N-formyl-L-glutamate transport (Cytosol to Extracellular) (HMR_10059)
   N-formyl-L-glutamate [cytosol] => N-formyl-L-glutamate [extracellular]

3409. HMR_10073
   ATP [cytosol] + H2O [cytosol] + alpha-muricholic acid [cytosol] => ADP [cytosol] + H+ [cytosol] + Pi [cytosol] + alpha-muricholic acid [extracellular]
   Genes: LOC112237723
   Evidence: PMID 2018466, 6861760

3410. HMR_10075
   ATP [cytosol] + H2O [cytosol] + beta-muricholic acid [cytosol] => ADP [cytosol] + H+ [cytosol] + Pi [cytosol] + beta-muricholic acid [extracellular]
   Genes: LOC112237723
   Evidence: PMID 2018466, 6861760

3411. HMR_10079
   ATP [cytosol] + H2O [cytosol] + tauro-alpha-muricholic acid [cytosol] => ADP [cytosol] + H+ [cytosol] + Pi [cytosol] + tauro-alpha-muricholic acid [extracellular]
   Genes: LOC112237723
   Evidence: PMID 17404808, 19498215

3412. HMR_10100
   ATP [cytosol] + H2O [cytosol] + taurodehydrocholic acid [cytosol] => ADP [cytosol] + H+ [cytosol] + Pi [cytosol] + taurodehydrocholic acid [extracellular]
   Genes: LOC112237723
   Evidence: PMID 17404808, 19498215

3413. HMR_10101
   ATP [cytosol] + H2O [cytosol] + taurohyocholic acid [cytosol] => ADP [cytosol] + H+ [cytosol] + Pi [cytosol] + taurohyocholic acid [extracellular]
   Genes: LOC112237723
   Evidence: PMID 17404808, 19498215

3414. HMR_10102
   ATP [cytosol] + H2O [cytosol] + glycohyocholic acid [cytosol] => ADP [cytosol] + H+ [cytosol] + Pi [cytosol] + glycohyocholic acid [extracellular]
   Genes: LOC112237723
   Evidence: PMID 17404808, 19498215

3415. HMR_10104
   ATP [cytosol] + H2O [cytosol] + murideoxycholic acid [cytosol] => ADP [cytosol] + H+ [cytosol] + Pi [cytosol] + murideoxycholic acid [extracellular]
   Genes: LOC112237723
   Evidence: PMID 17404808, 19498215

3416. HMR_10109
   ATP [cytosol] + H2O [cytosol] + glycodehydrocholic acid [cytosol] => ADP [cytosol] + H+ [cytosol] + Pi [cytosol] + glycodehydrocholic acid [extracellular]
   Genes: LOC112237723
   Evidence: PMID 17404808, 19498215

3417. HMR_10115
   ATP [cytosol] + H2O [cytosol] + tauro-beta-muricholic acid [cytosol] => ADP [cytosol] + H+ [cytosol] + Pi [cytosol] + tauro-beta-muricholic acid [extracellular]
   Genes: LOC112237723
   Evidence: PMID 17404808, 19498215

3418. HMR_10117
   ATP [cytosol] + H2O [cytosol] + tauro-omega-muricholic acid [cytosol] => ADP [cytosol] + H+ [cytosol] + Pi [cytosol] + tauro-omega-muricholic acid [extracellular]
   Genes: LOC112237723
   Evidence: PMID 17404808, 19498215

3419. HMR_10126
   ATP [cytosol] + H2O [cytosol] + glycohyodeoxycholic acid [cytosol] => ADP [cytosol] + H+ [cytosol] + Pi [cytosol] + glycohyodeoxycholic acid [extracellular]
   Genes: LOC112237723
   Evidence: PMID 17404808, 19498215

3420. HMR_0025
   activation-ppara [nucleus] => activation-ppara [cytosol]
   Genes: LOC112239655 or ENSOTSG00005000872 or ENSOTSG00005000882 or LOC112261964 or LOC112260023 or ENSOTSG00005004372 or ENSOTSG00005005334 or ENSOTSG00005006578 or ENSOTSG00005008681 or ENSOTSG00005008861 or sult2st2 or ENSOTSG00005012994 or LOC112256576 or ENSOTSG00005015950 or tiam2b or ENSOTSG00005020690 or ENSOTSG00005023899 or ENSOTSG00005024985 or ENSOTSG00005026677 or tnfrsf21 or ENSOTSG00005031456 or sult2st3 or LOC112222253 or ENSOTSG00005033167 or LOC112217647 or LOC112249994 or rgl1 or ENSOTSG00005043169 or hmgcs1 or LOC112214734
   Evidence: PMID 12505311, 14999402, 19710929, 17604218, 16476485, 18288277, 16503871, 10529898, 11330046

3421. HMR_0026
   activation-ppara [cytosol] => activation-ppara [endoplasmic reticulum]
   Genes: ENSOTSG00005000142 or ENSOTSG00005003083 or LOC112227027 or ENSOTSG00005006187 or LOC112263839 or ENSOTSG00005006814 or LOC112227989 or ugt5g1 or LOC121838783 or LOC112249319 or ENSOTSG00005010957 or LOC112264051 or LOC112263651 or ENSOTSG00005011233 or LOC112262535 or ENSOTSG00005012889 or ENSOTSG00005020037 or ENSOTSG00005022059 or ENSOTSG00005026058 or fdft1 or LOC112261098 or ENSOTSG00005030364 or ENSOTSG00005033113 or LOC112220299 or ENSOTSG00005040731 or ENSOTSG00005040732 or ENSOTSG00005040734 or LOC112221769 or LOC112223797 or ENSOTSG00005046960 or ENSOTSG00005046961 or ENSOTSG00005046962
   Evidence: PMID 12505311, 14999402, 19710929, 17604218, 16476485, 18288277, 16503871, 10529898, 11330046

3422. HMR_0027
   activation-ppara [cytosol] => activation-ppara [mitochondria]
   Genes: ENSOTSG00005004127 or LOC112222112 or ENSOTSG00005007564 or acsl1a or alas1 or cpt1ab or cpt2 or LOC112222206 or ENSOTSG00005037275 or ENSOTSG00005039816 or ENSOTSG00005042805
   Evidence: PMID 12505311, 14999402, 19710929, 17604218, 16476485, 18288277, 16503871, 10529898, 11330046

3423. HMR_0028
   activation-ppara [cytosol] => activation-ppara [peroxisome]
   Genes: ENSOTSG00005000194 or acox1 or ENSOTSG00005029579 or ENSOTSG00005029704 or ENSOTSG00005044136
   Evidence: PMID 12505311, 14999402, 19710929, 17604218, 16476485, 18288277, 16503871, 10529898, 11330046

3424. HMR_0029
   activation-ppara [cytosol] => activation-ppara [extracellular]
   Genes: ENSOTSG00005004312 or agt or LOC112250099 or ENSOTSG00005015678 or LOC112256275 or ENSOTSG00005019325 or LOC112266843 or LOC112217550 or ENSOTSG00005024844 or LOC112260300 or LOC112244615 or abca1b or LOC112264581 or ENSOTSG00005040583 or LOC112267817
   Evidence: PMID 12505311, 14999402, 19710929, 17604218, 16476485, 18288277, 16503871, 10529898, 11330046

3425. HMR_0030
   activation-ppara [cytosol] => activation-ppara [nucleus]
   Genes: ENSOTSG00005000142 or ENSOTSG00005000194 or ENSOTSG00005000284 or ENSOTSG00005000872 or ENSOTSG00005001449 or LOC112260023 or ENSOTSG00005003083 or LOC112229742 or ENSOTSG00005004127 or LOC112222054 or ENSOTSG00005004312 or ENSOTSG00005004372 or LOC112215801 or pdk4 or LOC112224492 or dgat1a or ENSOTSG00005006103 or ENSOTSG00005006187 or ENSOTSG00005006814 or ENSOTSG00005006924 or ENSOTSG00005007564 or LOC112231657 or LOC112227989 or ugt5g1 or ENSOTSG00005008397 or LOC112222157 or LOC121838783 or ENSOTSG00005009873 or ENSOTSG00005009875 or acsl1a or ENSOTSG00005010890 or ENSOTSG00005010957 or LOC112248807 or LOC112264051 or LOC112263651 or ENSOTSG00005011233 or LOC112258544 or ENSOTSG00005012062 or sult2st2 or ENSOTSG00005012889 or ENSOTSG00005013705 or ENSOTSG00005014008 or ENSOTSG00005014784 or LOC112264326 or ENSOTSG00005015678 or LOC112256275 or ENSOTSG00005017323 or ENSOTSG00005017383 or ENSOTSG00005017835 or ENSOTSG00005017931 or cpt1ab or ENSOTSG00005019325 or cpt2 or ENSOTSG00005019815 or ENSOTSG00005020037 or LOC112266843 or ehhadh or ENSOTSG00005022059 or pltp or ENSOTSG00005024458 or ENSOTSG00005024844 or ENSOTSG00005024985 or LOC112260300 or acox1 or ENSOTSG00005026058 or ENSOTSG00005026677 or LOC112253033 or LOC121841053 or ENSOTSG00005029579 or ENSOTSG00005029704 or LOC112244615 or ENSOTSG00005030364 or LOC112257384 or LOC112250799 or LOC112252199 or abca1b or sult2st3 or ENSOTSG00005033113 or LOC112222253 or ENSOTSG00005033167 or LOC112264581 or ENSOTSG00005034315 or ENSOTSG00005035315 or cbx1b or ENSOTSG00005037275 or LOC112267085 or LOC112238871 or ENSOTSG00005039036 or ENSOTSG00005039816 or LOC112225921 or LOC112235516 or ENSOTSG00005040583 or ENSOTSG00005040731 or ENSOTSG00005040732 or ENSOTSG00005040734 or plin1 or ENSOTSG00005042805 or LOC112221769 or LOC112261435 or LOC112223797 or ENSOTSG00005044136 or LOC112249715 or LOC112262282 or ENSOTSG00005046288 or lplb or ENSOTSG00005046960 or ENSOTSG00005046961 or ENSOTSG00005046962 or LOC112267817 or LOC112214734
   Evidence: PMID 12505311, 14999402, 19710929, 17604218, 16476485, 18288277, 16503871, 10529898, 11330046

3426. HMR_9580
   Ca2+ [cytosol] + 4 Li+ [extracellular] => Ca2+ [extracellular] + 4 Li+ [cytosol]
   Genes: LOC112263942 or LOC112248548

3427. Na+/Ca2+-NH4+ Antiport (NCNt)
   Ca2+ [extracellular] + 4 Na+ [cytosol] + NH4+ [extracellular] <=> Ca2+ [cytosol] + 4 Na+ [extracellular] + NH4+ [cytosol]
   Genes: LOC112260119 or LOC112231839 or LOC112214483 or ENSOTSG00005015688 or ENSOTSG00005034206 or slc24a1
   Evidence: PMID 10484410, 10662833, 11294880, 12379639, 14770312, 9478004

3428. HMR_7629, EC 3.6.3.8
   ATP [cytosol] + 2 Ca2+ [cytosol] + H2O [cytosol] => ADP [cytosol] + 2 Ca2+ [extracellular] + H+ [cytosol] + Pi [cytosol]
   Genes: ENSOTSG00005000228 or ENSOTSG00005006177 or ENSOTSG00005006821 or si:dkey-28b4.8 or LOC112248355 or atp2c1 or LOC121847590 or LOC112261377 or LOC112217841 or ENSOTSG00005018084 or ENSOTSG00005018783 or ENSOTSG00005021018 or ENSOTSG00005021247 or atp2a3 or ENSOTSG00005023324 or ENSOTSG00005024217 or LOC112244844 or LOC112254856 or LOC112218228 or ENSOTSG00005034082 or ENSOTSG00005039009 or ENSOTSG00005042297 or ENSOTSG00005045350

3429. Transport of Homocarnosine (HMCARNt)
   Ca2+ [cytosol] + H+ [extracellular] + homocarnosine [cytosol] <=> Ca2+ [extracellular] + H+ [cytosol] + homocarnosine [extracellular]
   Evidence: PMID 24514908

3430. Calcium (Ca+2) Transport via Diffusion (Extracellular to Cytosol) (CA2t), EC 3.6.3.8
   Ca2+ [extracellular] <=> Ca2+ [cytosol]
   Evidence: PMID 21749716

3431. HMR_7630
   Ca2+ [cytosol] + 3 Na+ [extracellular] => Ca2+ [extracellular] + 3 Na+ [cytosol]
   Genes: slc8a2b or LOC112265287 or LOC112230454 or ENSOTSG00005017848 or slc8a2a or ENSOTSG00005039026 or slc8a1a

3432. HMR_7631
   Ca2+ [cytosol] + K+ [cytosol] + 4 Na+ [extracellular] => Ca2+ [extracellular] + K+ [extracellular] + 4 Na+ [cytosol]
   Genes: LOC112260119 or slc24a4a or LOC112250475 or LOC112231839 or LOC112214483 or ENSOTSG00005015688 or ENSOTSG00005020614 or LOC112254424 or ENSOTSG00005028951 or ENSOTSG00005030825 or ENSOTSG00005034206 or slc24a1 or slc24a5

3433. HMR_7632
   Ca2+ [cytosol] + 4 Na+ [extracellular] + NH3 [cytosol] => Ca2+ [extracellular] + 4 Na+ [cytosol] + NH3 [extracellular]
   Genes: LOC112260119 or LOC112231839 or LOC112214483 or ENSOTSG00005015688 or ENSOTSG00005034206 or slc24a1

3434. Ca ATPase (CAATPS), EC 3.6.3.6
   ATP [cytosol] + Ca2+ [cytosol] + H2O [cytosol] => ADP [cytosol] + Ca2+ [extracellular] + H+ [extracellular] + Pi [cytosol]
   Genes: ENSOTSG00005000228 or ENSOTSG00005006177 or ENSOTSG00005006821 or si:dkey-28b4.8 or LOC121847590 or LOC112261377 or LOC112217841 or ENSOTSG00005018084 or ENSOTSG00005018783 or ENSOTSG00005021018 or ENSOTSG00005021247 or ENSOTSG00005023324 or ENSOTSG00005024217 or LOC112244844 or LOC112254856 or LOC112218228 or ENSOTSG00005034082 or ENSOTSG00005039009 or ENSOTSG00005045350
   Evidence: PMID 7876199, 8396145

3435. HMR 9581 (HMR_9581)
   guanidine [cytosol] <=> guanidine [extracellular]
   Genes: oatx or LOC112228251 or ENSOTSG00005016408 or LOC112250059 or LOC112265887 or LOC112259374 or ENSOTSG00005047217

3436. HMR 9582 (HMR_9582)
   guanidine [extracellular] + H+ [extracellular] => guanidine [cytosol] + H+ [cytosol]
   Genes: LOC112267107 or ENSOTSG00005002921 or LOC112252094 or LOC112266135 or LOC112265530 or slc47a1

3437. HMR 9583 (HMR_9583)
   metformin [cytosol] <=> metformin [extracellular]
   Genes: oatx or LOC112228251 or ENSOTSG00005016408 or LOC112250059 or LOC112217435 or LOC112265887 or ENSOTSG00005044408 or slc22a2 or LOC112259374 or ENSOTSG00005047217

3438. HMR 9584 (HMR_9584)
   H+ [extracellular] + metformin [extracellular] => H+ [cytosol] + metformin [cytosol]
   Genes: LOC112267107 or ENSOTSG00005002921 or LOC112252094 or LOC112266135 or LOC112265530 or slc47a1

3439. HMR_0018
   cholesterol [cytosol] <=> cholesterol [extracellular]
   Genes: npc1l1

3440. HMR 0019 (HMR_0019)
   cholesterol-ester pool [extracellular] => cholesterol-ester pool [lysosome]
   Genes: LOC112230870 or LOC112220225

3441. HMR 3597 (HMR_3597)
   cholesterol-ester pool [lysosome] => cholesterol-ester pool [endoplasmic reticulum]

3442. HMR 0020 (HMR_0020)
   cholesterol-ester pool [cytosol] <=> cholesterol-ester pool [endoplasmic reticulum]

3443. HMR_0444
   glycerol [cytosol] <=> glycerol [extracellular]
   Genes: LOC112230547 or aqp3a or ENSOTSG00005013528 or ENSOTSG00005016142 or ENSOTSG00005036605 or ENSOTSG00005036697 or ENSOTSG00005037018
   Evidence: PMID 9124577

3444. Water And Glycerol Transport by Aqp (H2OGLYAQPt)
   glycerol [extracellular] + H2O [extracellular] <=> glycerol [cytosol] + H2O [cytosol]
   Genes: LOC112259171 or aqp10b or LOC112230547 or aqp3a or ENSOTSG00005013528 or ENSOTSG00005016142 or LOC112239259 or LOC112258922 or ENSOTSG00005035899 or ENSOTSG00005035900 or ENSOTSG00005036605 or ENSOTSG00005036697 or ENSOTSG00005037018 or aqp8a.2 or aqp8a.1